MapMan bin: Protein translocation > nucleus > nucleocytoplasmic transport > Ran-activating protein (Ran-GAP)
Species: Chenopodium quinoa
Database: MapMan bin assignment (PLAZA 5.0)
Identifier: 23.5.1.4
Parent bin: Protein translocation > nucleus > nucleocytoplasmic transport

Genes assigned to this bin (1):
- AUR62023568
